A KEGG organism pathway
Organism: Aspergillus luchuensis (Eukaryotes > Fungi > Ascomycetes > Eurotiomycetes)
The steps and any description are KEGG's general ones. This genome's genes are matched to them by orthology.

Reaction sequence 1
Step 1: Palmitoyl-CoA => 3-Dehydrosphinganine. Palmitoyl-CoA + L-Serine <=> 3-Dehydrosphinganine + CoA + CO2 (R01281, EC 2.3.1.50). Catalysed by serine palmitoyltransferase: LCB2_1 (AKAW2_30628A), LCB2_2 (AKAW2_31214S), LCB1 (AKAW2_51900S).
Step 2: 3-Dehydrosphinganine => Sphinganine. Sphinganine + NADP+ <=> 3-Dehydrosphinganine + NADPH + H+ (R02978, EC 1.1.1.102). Catalysed by 3-dehydrosphinganine reductase: TSC10 (AKAW2_30683S).
Step 3: Sphinganine => Dihydroceramide. Acyl-CoA + Sphinganine <=> CoA + Dihydroceramide (R06517, EC 2.3.1.297). Catalysed by very-long-chain ceramide synthase: LAG1 (AKAW2_51100A), AKAW2_80099S.
Step 4: Dihydroceramide => N-Acylsphingosine. Dihydroceramide + 2 Ferrocytochrome b5 + Oxygen + 2 H+ <=> N-Acylsphingosine + 2 Ferricytochrome b5 + 2 H2O (R06519, EC 1.14.19.17). Catalysed by sphingolipid 4-desaturase/C4-monooxygenase: AKAW2_51161A.
Step 5: N-Acylsphingosine => Sphingosine. N-Acylsphingosine + H2O <=> Fatty acid + Sphingosine (R01494, EC 3.5.1.23). Catalysed by neutral ceramidase: AKAW2_31082A.

Reaction sequence 2
Step 1: Sphingosine => Sphingosine 1-phosphate. Sphingosine + ATP <=> Sphingosine 1-phosphate + ADP (R01926, EC 2.7.1.91). Catalysed by sphingosine kinase: LCB4 (AKAW2_30695A).
Step 2: Sphingosine 1-phosphate => Ethanolamine phosphate. Sphingosine 1-phosphate <=> Ethanolamine phosphate + Hexadecenal (R06516, EC 4.1.2.27). Catalysed by sphinganine-1-phosphate aldolase: AKAW2_51585A.

Further reactions
N-Acylsphingosine => Glucosylceramide. UDP-glucose + N-Acylsphingosine <=> UDP + Glucosylceramide (R01497, EC 2.4.1.80). Catalysed by ceramide glucosyltransferase: AKAW2_11840S.
Dihydroceramide => Sphinganine. Dihydroceramide + H2O <=> Fatty acid + Sphinganine (R06518, EC 3.5.1.23). Catalysed by dihydroceramidase: AKAW2_20833A, AKAW2_60239S; neutral ceramidase: AKAW2_31082A.
Sphinganine => Sphinganine 1-phosphate. ATP + Sphinganine <=> ADP + Sphinganine 1-phosphate (R02976, EC 2.7.1.91). Catalysed by sphingosine kinase: LCB4.
Sphinganine 1-phosphate => Ethanolamine phosphate. Sphinganine 1-phosphate <=> Ethanolamine phosphate + Hexadecanal (R02464, EC 4.1.2.27). Catalysed by sphinganine-1-phosphate aldolase: AKAW2_51585A.
Sphinganine 1-phosphate => Sphinganine. Sphinganine 1-phosphate + H2O <=> Sphinganine + Orthophosphate (R06520, EC 3.1.3.4, 3.1.3.-). Catalysed by dihydrosphingosine 1-phosphate phosphatase: AKAW2_41187A.
Sphinganine => Phytosphingosine. Sphinganine + 2 Ferrocytochrome b5 + Oxygen + 2 H+ <=> Phytosphingosine + 2 Ferricytochrome b5 + H2O (R06525, EC 1.14.18.5). Catalysed by sphinganine C4-monooxygenase: AKAW2_21046A.
Phytosphingosine => Phytoceramide. C26-CoA + Phytosphingosine <=> CoA + Phytoceramide (R06527, EC 2.3.1.297). Catalysed by very-long-chain ceramide synthase: LAG1, AKAW2_80099S.
Phytoceramide => Phytosphingosine. Phytoceramide + H2O <=> Fatty acid + Phytosphingosine (R06528, EC 3.5.1.23). Catalysed by neutral ceramidase: AKAW2_31082A.
Dihydroceramide => Phytoceramide. Dihydroceramide + 2 Ferrocytochrome b5 + Oxygen + 2 H+ <=> Phytoceramide + 2 Ferricytochrome b5 + H2O (R06526, EC 1.14.18.5). Catalysed by sphinganine C4-monooxygenase: AKAW2_21046A.
Sphingomyelin => N-Acylsphingosine. Sphingomyelin + H2O <=> N-Acylsphingosine + Choline phosphate (R02541, EC 3.1.4.12). Catalysed by sphingomyelin phosphodiesterase: AKAW2_51136S, AKAW2_80068A; sphingomyelin phosphodiesterase 2: ISC1_2 (AKAW2_80143A).
Digalactosylceramide => Galactosylceramide. Digalactosylceramide + H2O <=> Galactosylceramide + D-Galactose (R04019, EC 3.2.1.22). Catalysed by alpha-galactosidase: AKAW2_10941S, AKAW2_20324S, AKAW2_40025S, AKAW2_40872A, AKAW2_52023A.
Gangliotriaosylceramide-II3 sulfate => Lactosylceramide sulfate. Gangliotriaosylceramide-II3 sulfate + H2O <=> Lactosylceramide sulfate + N-Acetyl-D-galactosamine (R12963, EC 3.2.1.52). Catalysed by hexosaminidase: AKAW2_20381A, HEX1_1 (AKAW2_40258A), HEX1_2 (AKAW2_40290A).
Globoside => alpha-D-Galactosyl-(1->4)-beta-D-galactosyl-(1->4)-beta-D-glucosyl-(1<->1)-ceramide. alpha-D-Galactosyl-(1->4)-beta-D-galactosyl-(1->4)-beta-D-glucosyl-(1<->1)-ceramide + N-Acetyl-D-galactosamine <=> Globoside + H2O (R04184, EC 3.2.1.52). Catalysed by hexosaminidase: AKAW2_20381A, HEX1_1, HEX1_2.
alpha-D-Galactosyl-(1->4)-beta-D-galactosyl-(1->4)-beta-D-glucosyl-(1<->1)-ceramide => Lactosylceramide. alpha-D-Galactosyl-(1->4)-beta-D-galactosyl-(1->4)-beta-D-glucosyl-(1<->1)-ceramide + H2O <=> D-Galactose + Lactosylceramide (R03618, EC 3.2.1.22). Catalysed by alpha-galactosidase: AKAW2_10941S, AKAW2_20324S, AKAW2_40025S, AKAW2_40872A, AKAW2_52023A.
N-Acetyl-D-galactosaminyl-(N-acetylneuraminyl)-D-galactosyl-D-glucosylceramide => GM3. N-Acetyl-D-galactosaminyl-(N-acetylneuraminyl)-D-galactosyl-D-glucosylceramide + H2O <=> GM3 + N-Acetyl-D-galactosamine (R04586, EC 3.2.1.52). Catalysed by hexosaminidase: AKAW2_20381A, HEX1_1, HEX1_2.
GA2 => Lactosylceramide. GA2 + H2O <=> Lactosylceramide + N-Acetyl-D-galactosamine (R03492, EC 3.2.1.52). Catalysed by hexosaminidase: AKAW2_20381A, HEX1_1, HEX1_2.

Compounds on the reference map, across all species
L-Serine; Palmitoyl-CoA; N-Acylsphingosine; Sphingosine; Ethanolamine phosphate; Sphingomyelin; Sphinganine; Sphinganine 1-phosphate; Glucosylceramide; Lactosylceramide; Psychosine; Galactosylceramide; 3-Dehydrosphinganine; Ceramide 1-phosphate; D-Glucosylsphingosine; Globoside; Lactosylceramide sulfate; Sphingosyl-phosphocholine; GM3; alpha-D-Galactosyl-(1->4)-beta-D-galactosyl-(1->4)-beta-D-glucosyl-(1<->1)-ceramide; N-Acetyl-D-galactosaminyl-(N-acetylneuraminyl)-D-galactosyl-D-glucosylceramide; D-Galactosyl-N-acetyl-D-galactosaminyl-(N-acetylneuraminyl)-D-galactosyl-D-glucosylceramide; Ceramide 2-aminoethylphosphonate; Ceramide phosphoethanolamine; Sphingosine 1-phosphate; Sulfatide; Digalactosylceramide; Digalactosylceramide sulfate; GM4; GA2; GA1; Dihydroceramide; Phytosphingosine; Phytoceramide; Gangliotriaosylceramide-II3 sulfate

Name of this pathway: Sphingolipid metabolism - Aspergillus luchuensis
KEGG pathway aluc00600
Class: Metabolism > Lipid metabolism

Modules complete in this genome
Sphingosine biosynthesis (M00099)
Sphingosine degradation (M00100)
Ceramide biosynthesis (M00094)

Related pathways
Glycine, serine and threonine metabolism; Glycosphingolipid biosynthesis - globo and isoglobo series
